SNARE interactions in vesicular transport - Thermothielavioides terrestris
KEGG pathway ttt04130
Organism: Thermothielavioides terrestris (Eukaryotes > Fungi > Ascomycetes > Sordariomycetes)
Projected from a reference pathway through KEGG orthologs, so not all of it need apply to this organism.
Class: Genetic Information Processing > Folding, sorting and degradation

Interactions and regulation (reference wiring, genes placed by orthology):
THITE_2112860 [VAMP4] activates THITE_2108891 [STX1B_2_3]/THITE_2116870 [STX1B_2_3].
THITE_2112860 [VAMP4] activates the complex of THITE_2108295 [STX16] + THITE_2065770 [VTI1].
THITE_2118508 [YKT6] activates the complex of THITE_2065770 [VTI1] + THITE_2123487 [STX8]/THITE_2119033 [VAM7].
THITE_109093 [BET1] activates the complex of THITE_2107535 [SEC22] + THITE_2116214 [GOSR2] + THITE_2153785 [STX5].
THITE_2107535 [SEC22] activates THITE_2121860 [SEC20].

Genes:
THITE_2108891: hypothetical protein [K08486]
THITE_2116870: hypothetical protein [K08486]
THITE_2108295: hypothetical protein [K08489]
THITE_2153785: hypothetical protein [K08490]
THITE_2065770: hypothetical protein [K08493]
THITE_2112971: hypothetical protein [K08495]
THITE_2116214: hypothetical protein [K08496]
THITE_2121860: hypothetical protein [K08497]
THITE_2123487: hypothetical protein [K08501]
THITE_2119033: hypothetical protein [K08502]
THITE_109093: hypothetical protein [K08504]
THITE_2112860: hypothetical protein [K08513]
THITE_2115482: hypothetical protein [K08515]
THITE_2118508: hypothetical protein [K08516]
THITE_2107535: hypothetical protein [K08517]
